Adenosylcobalamin biosynthesis in Pseudomonas abyssi

Class: Cofactor biosynthesis. Proteins placed by automatic annotation (unreviewed entries).

Sub-pathway: adenosylcobalamin from cob(II)yrinate a,c-diamide
Step 2 of 7: corrinoid adenosyltransferase (EC 2.5.1.17). Genes: CNQ84_00180 (A0A2A3MM03)
  2 cob(II)yrinate a,c diamide + reduced [electron-transfer flavoprotein] + 2 ATP = 2 adenosylcob(III)yrinate a,c-diamide + 2 triphosphate + oxidized [electron-transfer flavoprotein] + 3 H(+) [RHEA:11528]
  2 cob(II)alamin + reduced [electron-transfer flavoprotein] + 2 ATP = 2 adenosylcob(III)alamin + 2 triphosphate + oxidized [electron-transfer flavoprotein] + 3 H(+) [RHEA:28671]

Sub-pathway: precorrin-2 from uroporphyrinogen III
Step 1 of 1: uroporphyrinogen-III C-methyltransferase (EC 2.1.1.107); precorrin-2 dehydrogenase (EC 1.3.1.76); sirohydrochlorin ferrochelatase (EC 4.99.1.4). Genes: cobA (CNQ84_15190, A0A2A3MF43), cysG (ASB58_07215, A0A395RAF7)
  uroporphyrinogen III + 2 S-adenosyl-L-methionine = precorrin-2 + 2 S-adenosyl-L-homocysteine + H(+) [RHEA:32459]
  precorrin-2 + NAD(+) = sirohydrochlorin + NADH + 2 H(+) [RHEA:15613]
  siroheme + 2 H(+) = sirohydrochlorin + Fe(2+) [RHEA:24360]

Not placed at a step:
Other members. Genes: ASB58_10745 (A0ACD6B4I9)
